# Aminoacyl-tRNA biosynthesis - Candidatus Hepatoplasma crinochetorum
KEGG pathway hcr00970
Organism: Candidatus Hepatoplasma crinochetorum (Prokaryotes > Bacteria > Mycoplasmatota > Hepatoplasma)
Derived from the reference map by orthology, which does not show that the pathway is active here.
Class: Genetic Information Processing > Translation

Reactions:
* L-Tyrosine => L-Tyrosyl-tRNA(Tyr). ATP + L-Tyrosine + tRNA(Tyr) <=> AMP + Diphosphate + L-Tyrosyl-tRNA(Tyr) (R02918, EC 6.1.1.1). Catalysed by tyrosyl-tRNA synthetase: tyrS (X271_00076).
* L-Alanine => L-Alanyl-tRNA. ATP + L-Alanine + tRNA(Ala) <=> AMP + Diphosphate + L-Alanyl-tRNA (R03038, EC 6.1.1.7). Catalysed by alanyl-tRNA synthetase: alaS (X271_00308).
* L-Arginine => L-Arginyl-tRNA(Arg). ATP + L-Arginine + tRNA(Arg) <=> AMP + Diphosphate + L-Arginyl-tRNA(Arg) (R03646, EC 6.1.1.19). Catalysed by arginyl-tRNA synthetase: argS (X271_00529).
* L-Asparagine => L-Asparaginyl-tRNA(Asn). ATP + L-Asparagine + tRNA(Asn) <=> AMP + Diphosphate + L-Asparaginyl-tRNA(Asn) (R03648, EC 6.1.1.22). Catalysed by asparaginyl-tRNA synthetase: asnS (X271_00058).
* L-Asparaginyl-tRNA(Asn) => L-Aspartyl-tRNA(Asn). L-Asparaginyl-tRNA(Asn) + L-Glutamate + Orthophosphate + ADP <=> L-Aspartyl-tRNA(Asn) + L-Glutamine + ATP + H2O (R04212, EC 6.3.5.6). Catalysed by aspartyl-tRNA(Asn)/glutamyl-tRNA(Gln) amidotransferase subunit A: gatA (X271_00113); aspartyl-tRNA(Asn)/glutamyl-tRNA(Gln) amidotransferase subunit B: gatB (X271_00114).
* L-Cysteine => L-Cysteinyl-tRNA(Cys). ATP + L-Cysteine + tRNA(Cys) <=> AMP + Diphosphate + L-Cysteinyl-tRNA(Cys) (R03650, EC 6.1.1.16). Catalysed by cysteinyl-tRNA synthetase: cysS (X271_00511).
* L-Glutamate => L-Glutamyl-tRNA(Gln). ATP + L-Glutamate + tRNA(Gln) <=> AMP + Diphosphate + L-Glutamyl-tRNA(Gln) (R03651, EC 6.1.1.24). Catalysed by nondiscriminating glutamyl-tRNA synthetase: gltX (X271_00531).
* Glutaminyl-tRNA => L-Glutamyl-tRNA(Gln). Glutaminyl-tRNA + L-Glutamate + Orthophosphate + ADP <=> L-Glutamyl-tRNA(Gln) + L-Glutamine + ATP + H2O (R03905, EC 6.3.5.7). Catalysed by aspartyl-tRNA(Asn)/glutamyl-tRNA(Gln) amidotransferase subunit A: gatA; aspartyl-tRNA(Asn)/glutamyl-tRNA(Gln) amidotransferase subunit B: gatB.
* Glycine => Glycyl-tRNA(Gly). ATP + Glycine + tRNA(Gly) <=> AMP + Diphosphate + Glycyl-tRNA(Gly) (R03654, EC 6.1.1.14). Catalysed by glycyl-tRNA synthetase: glyQS (X271_00334).
* L-Histidine => L-Histidyl-tRNA(His). ATP + L-Histidine + tRNA(His) <=> AMP + Diphosphate + L-Histidyl-tRNA(His) (R03655, EC 6.1.1.21). Catalysed by histidyl-tRNA synthetase: hisS (X271_00455).
* L-Isoleucine => L-Isoleucyl-tRNA(Ile). ATP + L-Isoleucine + tRNA(Ile) <=> AMP + Diphosphate + L-Isoleucyl-tRNA(Ile) (R03656, EC 6.1.1.5). Catalysed by isoleucyl-tRNA synthetase: ileS (X271_00260).
* L-Leucine => L-Leucyl-tRNA. ATP + L-Leucine + tRNA(Leu) <=> AMP + Diphosphate + L-Leucyl-tRNA (R03657, EC 6.1.1.4). Catalysed by leucyl-tRNA synthetase: leuS (X271_00316).
* L-Lysine => L-Lysyl-tRNA. ATP + L-Lysine + tRNA(Lys) <=> AMP + Diphosphate + L-Lysyl-tRNA (R03658, EC 6.1.1.6). Catalysed by lysyl-tRNA synthetase, class II: lysS (X271_00018).
* L-Methionine => L-Methionyl-tRNA. ATP + L-Methionine + tRNA(Met) <=> AMP + Diphosphate + L-Methionyl-tRNA (R03659, EC 6.1.1.10). Catalysed by methionyl-tRNA synthetase: metG (X271_00597).
* L-Methionyl-tRNA + 10-Formyltetrahydrofolate <=> Tetrahydrofolate + N-Formylmethionyl-tRNA (R03940, EC 2.1.2.9). Catalysed by methionyl-tRNA formyltransferase: fmt (X271_00372).
* L-Phenylalanine => L-Phenylalanyl-tRNA(Phe). ATP + L-Phenylalanine + tRNA(Phe) <=> AMP + Diphosphate + L-Phenylalanyl-tRNA(Phe) (R03660, EC 6.1.1.20). Catalysed by phenylalanyl-tRNA synthetase alpha chain: pheS (X271_00198); phenylalanyl-tRNA synthetase beta chain: pheT (X271_00199).
* L-Proline => L-Prolyl-tRNA(Pro). ATP + L-Proline + tRNA(Pro) <=> AMP + Diphosphate + L-Prolyl-tRNA(Pro) (R03661, EC 6.1.1.15). Catalysed by prolyl-tRNA synthetase: proS (X271_00065).
* L-Serine => L-Seryl-tRNA(Ser). ATP + L-Serine + tRNA(Ser) <=> AMP + Diphosphate + L-Seryl-tRNA(Ser) (R03662, EC 6.1.1.11). Catalysed by seryl-tRNA synthetase: serS (X271_00614).
* L-Threonine => L-Threonyl-tRNA(Thr). ATP + L-Threonine + tRNA(Thr) <=> AMP + Diphosphate + L-Threonyl-tRNA(Thr) (R03663, EC 6.1.1.3). Catalysed by threonyl-tRNA synthetase: thrS (X271_00373).
* L-Tryptophan => L-Tryptophanyl-tRNA(Trp). ATP + L-Tryptophan + tRNA(Trp) <=> AMP + Diphosphate + L-Tryptophanyl-tRNA(Trp) (R03664, EC 6.1.1.2). Catalysed by tryptophanyl-tRNA synthetase: trpS (X271_00267).
* L-Valine => L-Valyl-tRNA(Val). ATP + L-Valine + tRNA(Val) <=> AMP + Diphosphate + L-Valyl-tRNA(Val) (R03665, EC 6.1.1.9). Catalysed by valyl-tRNA synthetase: valS (X271_00085).
* L-Aspartate => L-Aspartyl-tRNA(Asp). tRNA(Asp) + L-Aspartate + ATP <=> L-Aspartyl-tRNA(Asp) + Diphosphate + AMP (R05577, EC 6.1.1.12). Catalysed by aspartyl-tRNA synthetase: aspS (X271_00451).
* L-Glutamate => L-Glutamyl-tRNA(Glu). tRNA(Glu) + L-Glutamate + ATP <=> L-Glutamyl-tRNA(Glu) + Diphosphate + AMP (R05578, EC 6.1.1.24). Catalysed by nondiscriminating glutamyl-tRNA synthetase: gltX.
* L-Serine => L-Seryl-tRNA(Sec). ATP + L-Serine + tRNA(Sec) <=> AMP + Diphosphate + L-Seryl-tRNA(Sec) (R08218, EC 6.1.1.11). Catalysed by seryl-tRNA synthetase: serS.

Other genes on the map:
* X271_00569: tRNA-Ala [K14218]
* X271_00571: tRNA-Arg [K14219]
* X271_00082: tRNA-Arg [K14219]
* X271_00576: tRNA-Asn [K14220]
* X271_00564: tRNA-Asp [K14221]
* X271_00513: tRNA-Cys [K14222]
* X271_00489: tRNA-Gln [K14223]
* X271_00575: tRNA-Glu [K14224]
* X271_00036: tRNA-Gly [K14225]
* X271_00055: tRNA-His [K14226]
* X271_00169: tRNA-Ile [K14227]
* X271_00572: tRNA-Leu [K14228]
* X271_00491: tRNA-Leu [K14228]
* X271_00386: tRNA-Leu [K14228]
* X271_00490: tRNA-Lys [K14229]
* X271_00568: tRNA-Met [K14230]
* X271_00567: tRNA-Met [K14230]
* X271_00565: tRNA-Met [K14230]
* X271_00563: tRNA-Phe [K14231]
* X271_00570: tRNA-Pro [K14232]
* X271_00566: tRNA-Ser [K14233]
* X271_00034: tRNA-Ser [K14233]
* X271_00573: tRNA-Thr [K14234]
* X271_00070: tRNA-Trp [K14235]
* X271_00488: tRNA-Tyr [K14236]
* X271_00574: tRNA-Val [K14237]
* X271_00069: tRNA-Trp [K14238]
